Cholesterol metabolism in Prevotella bergensis DSM 17361
Subsystem of AGORA2 Prevotella bergensis DSM 17361, a genome-scale metabolic model of Prevotella bergensis DSM 17361, version 2.01. It holds 4 reactions and 3 genes.
Reactions are grouped by the subsystem they have in other AGORA2 strains.

1. Dimethylallyltranstransferase, EC 2.5.1.1
   Dimethylallyl diphosphate + Isopentenyl diphosphate => Geranyl diphosphate + Diphosphate  (cytoplasm)
   Genes: unknown genes and HMPREF0645_RS01690
   Rhea 22411; KEGG R01658; MetaNetX MNXR97512

2. Geranyltranstransferase, EC 2.5.1.10
   Geranyl diphosphate + Isopentenyl diphosphate => Farnesyl diphosphate + Diphosphate  (cytoplasm)
   Genes: unknown gene and HMPREF0645_RS01690 and unknown genes
   Rhea 19364; KEGG R02003; MetaNetX MNXR99634

3. Farnesyltranstransferase, EC 2.5.1.29
   Farnesyl diphosphate + Isopentenyl diphosphate => 2-trans,6-trans,10-trans-geranylgeranyl diphosphate(3-) + Diphosphate  (cytoplasm)
   Genes: HMPREF0645_RS01690
   MetaNetX MNXR55435

4. Farnesyltranstransferase (Trans, Trans, Cis-Geranylgeranyl Diphosphate-Generating), EC 2.5.1.-
   Farnesyl diphosphate + Isopentenyl diphosphate => Diphosphate + trans,trans,cis-Geranylgeranyl diphosphate  (cytoplasm)
   Genes: HMPREF0645_RS09465 or HMPREF0645_RS08810
   MetaNetX MNXR99666

Genes: HMPREF0645_RS01690, HMPREF0645_RS09465, HMPREF0645_RS08810